Organism: Solanum tuberosum
Source: MapMan bin assignment (PLAZA 5.0)

Genes assigned to this bin (2):
- LOC102594612 (probable E3 ubiquitin-protein ligase BAH1-like 1)
- LOC102599628 (probable E3 ubiquitin-protein ligase BAH1-like 1)

MapMan bin: Nutrient uptake > phosphorus assimilation > phosphate homeostasis > E3 ubiquitin ligase (NLA)
Identifier: 25.3.3.2
Parent bin: Nutrient uptake > phosphorus assimilation > phosphate homeostasis
